Entner-Doudoroff pathway in Glaciihabitans INWT7

Genome GCF_014217685.1 (Actinomycetota); 1 of 1 orthologous groups present.

- Eda, 2-keto-3-deoxy-6-phosphogluconate aldolase (COG0800; EC 4.1.2.14): F1C58_RS04270 (WP_219732033.1, 208 aa)
